Lipoprotein biosynthesis (N-acyl transfer) in Aquariibacter albus

Class: Protein modification. Proteins placed by automatic annotation (unreviewed entries).

Member: apolipoprotein N-acyltransferase (EC 2.3.1.269). Genes: lnt (H4F90_14030, A0A839HTM2)
  N-terminal S-1,2-diacyl-sn-glyceryl-L-cysteinyl-[lipoprotein] + a glycerophospholipid = N-acyl-S-1,2-diacyl-sn-glyceryl-L-cysteinyl-[lipoprotein] + a 2-acyl-sn-glycero-3-phospholipid + H(+) [RHEA:48228]
